glucose and glucose-1-phosphate degradation

Organism: Brassica rapa FPsc
Source: Brapa_fpscCyc enzyme list, placed on PMN pathways by enzyme name (computationally predicted pathway/genome database)

Reactions in order:
1. H2O + α-D-glucopyranose 1-phosphate => phosphate + D-glucopyranose (EC 3.1.3.10; GLUCOSE-1-PHOSPHAT-RXN; location: periplasm (sensu Gram-negative Bacteria), cytosol)
   no enzyme is linked to this step in the database
2. a ubiquinone [inner membrane (sensu Gram-negative Bacteria)] + D-glucopyranose [out] => a ubiquinol [inner membrane (sensu Gram-negative Bacteria)] + D-glucono-1,5-lactone [out] (EC 1.1.5.2; RXN0-6373; location: inner membrane (sensu Gram-negative Bacteria))
   enzyme: glucose dehydrogenase, encoded by Brara.F02173, Brara.G01468, Brara.G03301
3. D-glucono-1,5-lactone + H2O => H+ + D-gluconate (EC 3.1.1.17; GLUCONOLACT-RXN; spontaneous)
4. D-glucopyranose + ATP => D-glucopyranose 6-phosphate + ADP + H+ (EC 2.7.1.1, 2.7.1.2; GLUCOKIN-RXN)
   enzyme: hexokinase, encoded by Brara.F00309, Brara.I01142, Brara.E02198, Brara.G00091, Brara.H00242, Brara.E01673, Brara.A01778, Brara.K00821, Brara.J00549
   enzyme: glucokinase, encoded by Brara.H01739, Brara.A00114
   follows step 1
5. α-D-glucopyranose 1-phosphate <=> D-glucopyranose 6-phosphate (EC 5.4.2.2; PHOSPHOGLUCMUT-RXN)
   enzyme: phosphoglucomutase, encoded by Brara.I03257, Brara.G03004, Brara.B00718, Brara.H02219, Brara.J00743

Genes (19): Brara.F02173, Brara.G01468, Brara.G03301, Brara.F00309, Brara.I01142, Brara.E02198, Brara.G00091, Brara.H00242, Brara.H01739, Brara.E01673, Brara.A00114, Brara.A01778, Brara.K00821, Brara.J00549, Brara.I03257, Brara.G03004, Brara.B00718, Brara.H02219, Brara.J00743

Identifier: GLUCOSE1PMETAB-PWY
Pathway class: Sugar Degradation
Linked pathways: α-D-glucopyranose 1-phosphate -> glycogen degradation I -> D-galactose degradation I (Leloir pathway)
Evidence in the reference record: experimental

Summary (from the reference record of this pathway):
General Background

It is well known that Escherichia coli can use glucose as a sole source of carbon and energy. The D isomer of glucose is widely found in nature and the β-D-glucopyranose anomer is predominant in aqueous solution [Franks87]. Exogenous β-D-glucopyranose enters the cell through outer membrane porins and is then actively transported into the cell via the inner membrane phosphotransferase system (PTS) which transforms it into β-D-glucose 6-phosphate as it crosses the cell membrane. β-D-glucose 6-phosphate is also produced biosynthetically during gluconeogenesis. β-D-glucose 6-phosphate is one of the basic precursor metabolites for biosynthetic pathways. It is also a substrate for the central degradative pathways glycolysis and the pentose phosphate cycle.

Escherichia coli can also grow on exogenously supplied glucose-1-phosphate (minimal medium containing glucose 1-phosphate) as sole carbon source [PMID 1648777]. Endogenous α-D-glucopyranose 1-phosphate is an intermediate in the metabolism of glycogen and D-galactose. It is a building block for the sugar nucleotide UDP-α-D-glucose, which is used in some biosynthetic pathways. Reviewed by Mayer, C. and W. Boos in [ECOSAL] (see below).

About This Pathway

The dashed line connecting D-glucose with β-D-glucopyranose is meant to show that the pathway is possible, but incompletely defined. The anomeric form (α or β) of the D-glucose product of EC 3.1.3.10 is not specified by the EC and it was not found in the literature for the indicated phosphatases. However, if α-D-glucopyranose is produced, it may either spontaneously convert to β-D-glucopyranose, or Escherichia coli aldose-1-epimerase (mutarotase, EC 5.1.3.3) could convert it to β-D-glucopyranose [PMID 7966338] and in [PMID 4711601].

Substrates β-D-glucopyranose and α-D-glucopyranose 1-phosphate may be derived from exogenous sources, or endogenously produced, as indicated by the input pathway links. In general, the ability to utilize sugars and their modes of utilization are strain-dependent in Escherichia coli.

Exogenous β-D-glucopyranose uptake via the PTS curbs the utilization of other exogenous sugars, which is known as the glucose effect. This effect is lost if β-D-glucopyranose becomes limiting. Under these conditions β-D-glucopyranose can also enter the cell without phosphorylation, via outer membrane porins and the Mgl ABC transporter (not shown).

Endogenous β-D-glucopyranose can be produced by pathways for the degradation of glucose-containing disaccharides such as maltose (see pathway glycogen degradation I) α,α-trehalose, α-lactose and melibiose, as shown in the pathway links. In contrast to exogenous β-D-glucopyranose which is phosphorylated by the PTS, endogenous β-D-glucopyranose is phosphorylated by glucokinase before entering central metabolism, as shown in the pathway links (in [PMID 9023215]). More recently, a role for glucokinase and glucose in a complex regulatory mechanism for maltose utilization involving Glk, MalT, Mlc and PtsG has been proposed [PMID 19028900].

It is possible that high levels of β-D-glucopyranose could accumulate inside the cell under certain conditions. It has been shown that the maltose acetyltransferase product of gene maa efficiently acetylates both maltose and β-D-glucopyranose (not shown). Evidence suggests that acetylation could be a detoxification mechanism in which acetylated β-D-glucopyranose diffuses from the cell [PMID 7012137, 1856235].

There is evidence that β-D-glucopyranose can be oxidized to D-glucono-1,5-lactone (glucono-δ-lactone) by inner membrane glucose dehydrogenase. However, the fate of the D-glucono-1,5-lactone remains unclear. It has been reported that membrane vesicles from glucose-grown Escherichia coli oxidized glucose to gluconate in the presence of pyrroloquinoline quinone, a cofactor for glucose dehydrogenase [PMID 3926746]. A gluconolactonase (EC 3.1.1.17) has been partially characterized in Escherichia coli, but its D-gluconate product was not specifically identified [PMID 4625870] and no gene encoding this enzyme has been identified. D-gluconate can be degraded by a glucose utilization pathway that was described early [PMID 14882337], as shown in the pathway link. In addition, more recent work suggested possible excretion of D-gluconate although this compound was not specifically identified [PMID 20215780].

α-D-glucopyranose 1-phosphate is reversibly converted by phosphoglucomutase to α-D-glucose 6-phosphate. α-D-glucopyranose 1-phosphate is used in glycogen biosynthesis (see glycogen biosynthesis I (from ADP-D-Glucose)) and is produced during glycogen degradation (see glycogen degradation I). α-D-glucose 6-phosphate may spontaneously convert to β-D-glucose 6-phosphate in the physiological pH range [PMID 14275652]. In addition, a glucose-6-phosphate 1-epimerase had been identified in Escherichia coli ATCC 9637 that could catalyze this production of β-D-glucose 6-phosphate.

Several phosphatases may catalyze the production of D-glucose (anomeric form unspecified) from α-D-glucopyranose 1-phosphate. The product of gene agp is a periplasmic enzyme that scavenges glucose and allows Escherichia coli to grow with glucose-1-phosphate as sole carbon source [PMID 1648777] and in [PMID 12782623].

Reviewed in Mayer, C. and W. Boos (2005) "Hexose/Pentose and Hexitol/Pentitol Metabolism." EcoSal module 3.4.1 [ECOSAL].
